Pathway: Selenocompound metabolism - Streptococcus australis
KEGG pathway saup00450
Organism: Streptococcus australis (Prokaryotes > Bacteria > Bacilli > Streptococcus)
The steps and any description are KEGG's general ones. This genome's genes are matched to them by orthology.
Class: Metabolism > Metabolism of other amino acids

Reactions:
* L-Selenocysteine => L-Alanine + Hydrogen selenide. L-Selenocysteine + Reduced acceptor <=> Hydrogen selenide + L-Alanine + Acceptor (R03599, EC 4.4.1.16). Catalysed by cysteine desulfurase / selenocysteine lyase: csd (NCTC3168_00348).
* L-Selenocysteine => L-Selenocystathionine. O-Phosphorylhomoserine + L-Selenocysteine <=> L-Selenocystathionine + Orthophosphate (R04944, EC 2.5.1.48). Catalysed by cystathionine gamma-synthase: metC (NCTC3168_01258).
* L-Selenocystathionine => Selenohomocysteine. L-Selenocystathionine + H2O <=> Selenohomocysteine + Ammonia + Pyruvate (R04941, EC 4.4.1.13). Catalysed by cysteine-S-conjugate beta-lyase: malY (NCTC3168_01259).
* Selenohomocysteine => L-Selenomethionine. Selenohomocysteine + 5-Methyltetrahydropteroyltri-L-glutamate <=> L-Selenomethionine + Tetrahydropteroyltri-L-glutamate (R09365, EC 2.1.1.14). Catalysed by 5-methyltetrahydropteroyltriglutamate--homocysteine methyltransferase: metE (NCTC3168_01101).
* L-Selenomethionine => Selenomethionyl-tRNA(Met). ATP + L-Selenomethionine + tRNA(Met) <=> AMP + Diphosphate + Selenomethionyl-tRNA(Met) (R04773, EC 6.1.1.10). Catalysed by methionyl-tRNA synthetase: metG_2 (NCTC3168_00152).
* L-Selenocysteine => L-Selenocystathionine. O-Succinyl-L-homoserine + L-Selenocysteine <=> L-Selenocystathionine + Succinate (R04946, EC 2.5.1.48). Catalysed by cystathionine gamma-synthase: metC.
* Selenite => Hydrogen selenide. Hydrogen selenide + 3 NADP+ + 3 H2O <=> Selenite + 3 NADPH + 5 H+ (R03596, EC 1.8.1.9). Catalysed by thioredoxin reductase (NADPH): trxB (NCTC3168_00275).
* Methylselenic acid => Methaneselenol. 2 NADPH + 2 H+ + Methylselenic acid <=> 2 NADP+ + 2 H2O + Methaneselenol (R09372, EC 1.8.1.9). Catalysed by thioredoxin reductase (NADPH): trxB.
